CTP biosynthesis via salvage pathway in Cadophora malorum

Class: Pyrimidine metabolism. Proteins placed by automatic annotation (unreviewed entries).

Sub-pathway: CTP from cytidine
Step 1 of 3: uridine/cytidine kinase (EC 2.7.1.48). Genes: IFR04_011453 (A0A8H7T8M5)
  uridine + ATP = UMP + ADP + H(+) [RHEA:16825]
  cytidine + ATP = CMP + ADP + H(+) [RHEA:24674]
